Nucleotides and nucleic acids in Chromobacterium amazonense DSM 26508
Subsystem of EMBL GEMs Chromobacterium amazonense DSM 26508, a genome-scale metabolic model of Chromobacterium amazonense DSM 26508. It holds 5 reactions and 2 genes.
The model file names no subsystems; reactions are grouped by the subsystem or pathway that their identifiers have in BiGG, VMH, KEGG or MetaCyc, so a group may be only a fragment of its pathway.

1. 3  nucleotidase  3  AMP (3NUCLE1), EC 3.1.3.6
   H2O + 3'-AMP -> Adenosine + Phosphate  (cytosol)
   Genes: WP_071109378.1

2. 3  nucleotidase  3  UMP (3NUCLE2), EC 3.1.3.6
   H2O + 3'-UMP -> Phosphate + Uridine  (cytosol)
   Genes: WP_071109378.1

3. 3  nucleotidase  3  cMP (3NUCLE3), EC 3.1.3.6
   H2O + 3'-cmp -> Cytidine + Phosphate  (cytosol)
   Genes: WP_071109378.1

4. 3  nucleotidase  guanosine 3  phosphate (3NUCLE4), EC 3.1.3.6
   H2O + 3'-GMP -> Guanosine + Phosphate  (cytosol)
   Genes: WP_071109378.1

5. Deoxyinosine kinase (DINSK)
   ATP + Deoxyinosine -> ADP + DIMP  (cytosol)
   Genes: WP_043629695.1

Genes: WP_071109378.1, WP_043629695.1